Enterobactin biosynthesis in Pseudomonas thivervalensis

Class: Siderophore biosynthesis. Proteins placed by automatic annotation (unreviewed entries).

Member. Genes: CEQ51_21060 (A0A2Z4ZYR7)
  apo-[aryl-carrier protein] + CoA = holo-[aryl-carrier protein] + adenosine 3',5'-bisphosphate + H(+) [RHEA:48404]
  apo-[peptidyl-carrier protein] + CoA = holo-[peptidyl-carrier protein] + adenosine 3',5'-bisphosphate + H(+) [RHEA:46228]
